Exopolysaccharide biosynthesis - Streptococcus canis
KEGG pathway scai00543
Organism: Streptococcus canis (Prokaryotes > Bacteria > Bacilli > Streptococcus)
Projected from a reference pathway through KEGG orthologs, so not all of it need apply to this organism.
Class: Metabolism > Glycan biosynthesis and metabolism

[Genes]
wecA (NCTC12191_00212): UDP-N-acetylglucosamine:UDP-P N-acetylglucosaminyl-1-P transferase [K02851; EC 2.7.8.33, 2.7.8.35]
cysE (NCTC12191_00283): serine acetyl transferase [K00640; EC 2.3.1.30]
